C5-Branched dibasic acid metabolism - Candidatus Sulfuricurvum sp. RIFRC-1
KEGG pathway sulr00660
Organism: Candidatus Sulfuricurvum sp. RIFRC-1 (Prokaryotes > Bacteria > Campylobacterota > Sulfuricurvum)
Genes are placed on KEGG's reference pathway by orthology. The organism may not use every step.
Class: Metabolism > Carbohydrate metabolism

## Isoleucine biosynthesis, pyruvate => 2-oxobutanoate (module M00535, partly present)
1. Pyruvate => (R)-2-Methylmalate. Reaction R07399. No gene is listed for this step.
2. (R)-2-Methylmalate <=> 2-Methylmaleate. (R)-2-Methylmalate <=> 2-Methylmaleate + H2O (R03896, EC 4.2.1.35). Catalysed by 3-isopropylmalate/(R)-2-methylmalate dehydratase large subunit: B649_11445; 3-isopropylmalate/(R)-2-methylmalate dehydratase small subunit: B649_05635.
3. 2-Methylmaleate <=> D-erythro-3-Methylmalate. 2-Methylmaleate + H2O <=> D-erythro-3-Methylmalate (R03898, EC 4.2.1.35). Catalysed by 3-isopropylmalate/(R)-2-methylmalate dehydratase large subunit: B649_11445; 3-isopropylmalate/(R)-2-methylmalate dehydratase small subunit: B649_05635.
4. D-erythro-3-Methylmalate <=> 2-Oxobutanoate. 2-Oxobutanoate + CO2 + NADH + H+ <=> D-erythro-3-Methylmalate + NAD+ (R00994, EC 1.1.1.85). Catalysed by 3-isopropylmalate dehydrogenase: B649_05630.

## Further reactions
- Pyruvate => (S)-2-Acetolactate. (S)-2-Acetolactate + CO2 <=> 2 Pyruvate (R00226, EC 2.2.1.6). Catalysed by acetolactate synthase I/II/III large subunit: B649_05305, B649_09975; acetolactate synthase I/III small subunit: B649_05310.
- Itaconate <=> Itaconyl-CoA. ATP + Itaconate + CoA <=> ADP + Orthophosphate + Itaconyl-CoA (R02404, EC 6.2.1.5). Catalysed by succinyl-CoA synthetase alpha subunit: B649_06110; succinyl-CoA synthetase beta subunit: B649_06115.
